A KEGG organism pathway
Organism: Macrococcus bovicus (Prokaryotes > Bacteria > Bacilli > Macrococcus)
Projected from a reference pathway through KEGG orthologs, so not all of it need apply to this organism.
Only part of this genome's gene assignments is listed here.

## Reactions
Succinate semialdehyde => Succinate. Succinate semialdehyde + NAD+ + H2O <=> Succinate + NADH + H+ (R00713, EC 1.2.1.16). Catalysed by succinate-semialdehyde dehydrogenase / glutarate-semialdehyde dehydrogenase: QSV55_01225.
Succinate semialdehyde => Succinate. Succinate semialdehyde + NADP+ + H2O <=> Succinate + NADPH + H+ (R00714, EC 1.2.1.16, 1.2.1.79). Catalysed by succinate-semialdehyde dehydrogenase / glutarate-semialdehyde dehydrogenase: QSV55_01225.
L-Glutamate => L-Glutamine. ATP + L-Glutamate + Ammonia <=> ADP + Orthophosphate + L-Glutamine (R00253, EC 6.3.1.2). Catalysed by glutamine synthetase: glnA (QSV55_05380).
L-Glutamine => Ammonia + L-Glutamate. L-Glutamine + H2O <=> L-Glutamate + Ammonia (R00256, EC 3.5.1.2, 6.3.5.5). Catalysed by carbamoyl-phosphate synthase large subunit: carB (QSV55_04645); carbamoyl-phosphate synthase small subunit: carA (QSV55_04640); phosphoribosylformylglycinamidine synthase subunit PurQ / glutaminase: purQ (QSV55_04175).
L-Glutamine => Carbamoyl phosphate. 2 ATP + L-Glutamine + HCO3- + H2O <=> 2 ADP + Orthophosphate + L-Glutamate + Carbamoyl phosphate (R00575, EC 6.3.5.5). Catalysed by carbamoyl-phosphate synthase large subunit: carB; carbamoyl-phosphate synthase small subunit: carA.
2-Oxoglutaramate => 2-Oxoglutarate. 2-Oxoglutaramate + H2O <=> 2-Oxoglutarate + Ammonia (R00269, EC 3.5.1.3). Catalysed by omega-amidase: QSV55_09585.
L-Glutamine => D-Glucosamine 6-phosphate. L-Glutamine + D-Fructose 6-phosphate <=> L-Glutamate + D-Glucosamine 6-phosphate (R00768, EC 2.6.1.16). Catalysed by glutamine---fructose-6-phosphate transaminase (isomerizing): glmS (QSV55_02380).
L-Glutamine => 5-Phosphoribosylamine. 5-Phosphoribosylamine + Diphosphate + L-Glutamate <=> L-Glutamine + 5-Phospho-alpha-D-ribose 1-diphosphate + H2O (R01072, EC 2.4.2.14). Catalysed by amidophosphoribosyltransferase: purF (QSV55_04185).
(S)-1-Pyrroline-5-carboxylate <=> L-Glutamate. (S)-1-Pyrroline-5-carboxylate + NAD+ + 2 H2O <=> L-Glutamate + NADH + H+ (R00707, EC 1.2.1.88). Catalysed by 1-pyrroline-5-carboxylate dehydrogenase: pruA (QSV55_03570).
(S)-1-Pyrroline-5-carboxylate <=> L-Glutamate. (S)-1-Pyrroline-5-carboxylate + NADP+ + 2 H2O <=> L-Glutamate + NADPH + H+ (R00708, EC 1.2.1.88). Catalysed by 1-pyrroline-5-carboxylate dehydrogenase: pruA.
Pyruvate => L-Alanine. L-Alanine + NAD+ + H2O <=> Pyruvate + Ammonia + NADH + H+ (R00396, EC 1.4.1.1). Catalysed by alanine dehydrogenase: ald (QSV55_01775), ald (QSV55_07785).
2-Oxosuccinamate => Oxaloacetate. 2-Oxosuccinamate + H2O <=> Oxaloacetate + Ammonia (R00348, EC 3.5.1.3). Catalysed by omega-amidase: QSV55_09585.
L-Aspartate <=> Oxaloacetate. L-Aspartate + 2-Oxoglutarate <=> Oxaloacetate + L-Glutamate (R00355, EC 2.6.1.1). Catalysed by aspartate aminotransferase: QSV55_05985.
L-Aspartate => N6-(1,2-Dicarboxyethyl)-AMP. GTP + IMP + L-Aspartate <=> GDP + Orthophosphate + N6-(1,2-Dicarboxyethyl)-AMP (R01135, EC 6.3.4.4). Catalysed by adenylosuccinate synthase: QSV55_00510.
N6-(1,2-Dicarboxyethyl)-AMP => Fumarate. N6-(1,2-Dicarboxyethyl)-AMP <=> Fumarate + AMP (R01083, EC 4.3.2.2). Catalysed by adenylosuccinate lyase: purB (QSV55_09505).
N-(L-Arginino)succinate => Fumarate. N-(L-Arginino)succinate <=> Fumarate + L-Arginine (R01086, EC 4.3.2.1). Catalysed by argininosuccinate lyase: argH (QSV55_03590).

This pathway is Alanine, aspartate and glutamate metabolism - Macrococcus bovicus.
KEGG pathway mboc00250
Class: Metabolism > Amino acid metabolism
